Pathway: GABA aminotransferase deficiency pathway
Species: Chlorocebus sabaeus
Database: Rat Genome Database Pathway Ontology annotations
Description: A condition caused by alterations in gamma aminobutyric acid metabolism due to defects in the 4-aminobutyrate aminotransferase enzyme.
Identifier: PW:0002095
Synonyms: gamma aminobutyric acid transaminase deficiency pathway
Parent terms: is a inborn error of amino acid metabolism pathway
Evidence codes: ISO sequence orthology

Genes annotated directly: ISO from SMPDB (9):
ABAT ALDH2 GAD1 UPB1 CNDP1 AOC3 DPYD ALDH6A1 DPYS
